Histidine biosynthesis in Coprococcus comes FDAARGOS 1339

Genome GCF_016904155.1 (Clostridia); 10 of 11 orthologous groups present.

- PrsA, Phosphoribosylpyrophosphate synthetase (COG0462; EC 2.7.6.1): I6K69_RS03775 (WP_008374954.1, 390 aa), I6K69_RS08905 (WP_008369012.1, 395 aa)
  D-ribose 5-phosphate + ATP = 5-phospho-alpha-D-ribose 1-diphosphate + AMP + H(+)
- HisG, ATP phosphoribosyltransferase (COG0040; EC 2.4.2.17): I6K69_RS01480 (WP_008370560.1, 218 aa)
  1-(5-phospho-beta-D-ribosyl)-ATP + diphosphate = 5-phospho-alpha-D-ribose 1-diphosphate + ATP
- HisI2, Phosphoribosyl-ATP pyrophosphohydrolase (COG0140; EC 3.6.1.31): I6K69_RS01495 (WP_008370557.1, 427 aa)
  1-(5-phospho-beta-D-ribosyl)-ATP + H2O = 1-(5-phospho-beta-D-ribosyl)-5'-AMP + diphosphate + H(+)
- HisI1, Phosphoribosyl-AMP cyclohydrolase (COG0139; EC 3.5.4.19): I6K69_RS01495 (WP_008370557.1, 427 aa)
  1-(5-phospho-beta-D-ribosyl)-5'-AMP + H2O = 1-(5-phospho-beta-D-ribosyl)-5-[(5-phospho-beta-D-ribosylamino)methylideneamino]imidazole-4-carboxamide
- HisA, Phosphoribosylformimino-5-aminoimidazole carboxamide ribonucleotide (ProFAR) isomerase (COG0106; EC 5.3.1.16): I6K69_RS04840 (WP_008374497.1, 257 aa)
  1-(5-phospho-beta-D-ribosyl)-5-[(5-phospho-beta-D-ribosylamino)methylideneamino]imidazole-4-carboxamide = 5-[(5-phospho-1-deoxy-D-ribulos-1-ylimino)methylamino]-1-(5-phospho-beta-D-ribosyl)imidazole-4-carboxamide
- HisF, Imidazole glycerol-phosphate, synthase subunit (COG0107; EC 4.3.2.10): I6K69_RS01495 (WP_008370557.1, 427 aa), I6K69_RS13365 (WP_008372815.1, 254 aa)
  5-[(5-phospho-1-deoxy-D-ribulos-1-ylimino)methylamino]-1-(5-phospho-beta-D-ribosyl)imidazole-4-carboxamide + L-glutamine = D-erythro-1-(imidazol-4-yl)glycerol 3-phosphate + 5-amino-1-(5-phospho-beta-D-ribosyl)imidazole-4-carboxamide + L-glutamate + H(+)
- HisH, Imidazole glycerol-phosphate synthase, glutamine amidotransferase subunit (COG0118; EC 4.3.2.10): I6K69_RS13360 (WP_044999043.1, 201 aa)
  5-[(5-phospho-1-deoxy-D-ribulos-1-ylimino)methylamino]-1-(5-phospho-beta-D-ribosyl)imidazole-4-carboxamide + L-glutamine = D-erythro-1-(imidazol-4-yl)glycerol 3-phosphate + 5-amino-1-(5-phospho-beta-D-ribosyl)imidazole-4-carboxamide + L-glutamate + H(+)
- HisB2, Imidazole glycerol-phosphate dehydratase (COG0131; EC 4.2.1.19): I6K69_RS01490 (WP_008370558.1, 196 aa)
  D-erythro-1-(imidazol-4-yl)glycerol 3-phosphate = 3-(imidazol-4-yl)-2-oxopropyl phosphate + H2O
- HIS2, Histidinol phosphatase, PHP family (COG1387; EC 3.1.3.15): I6K69_RS00505 (WP_022220115.1, 267 aa), I6K69_RS15810 (WP_008369460.1, 249 aa)
  L-histidinol phosphate + H2O = L-histidinol + phosphate
- HisD, Histidinol dehydrogenase (COG0141; EC 1.1.1.23): I6K69_RS01485 (WP_044998650.1, 432 aa)
  L-histidinol + 2 NAD(+) + H2O = L-histidine + 2 NADH + 3 H(+)
Not found in this genome: HisB1/GmhB (COG0241)
